Organism: Lucilia cuprina. Proteins placed by automatic annotation (unreviewed entries).

Sub-pathway: glutathione from L-cysteine and L-glutamate
Step 1 of 2: glutamate--cysteine ligase (EC 6.3.2.2). Genes: FF38_06546 (A0A0L0C589), FF38_10573 (A0A0L0C9M0)
  L-cysteine + L-glutamate + ATP = gamma-L-glutamyl-L-cysteine + ADP + phosphate + H(+) [RHEA:13285]
Step 2 of 2: glutathione synthase (EC 6.3.2.3). Genes: FF38_05283 (A0A0L0CD29)
  gamma-L-glutamyl-L-cysteine + glycine + ATP = glutathione + ADP + phosphate + H(+) [RHEA:13557]

Not placed at a step:
Other members. Genes: FF38_14105 (A0A0L0C9W6)

Pathway: glutathione biosynthesis (sulfur metabolism) in Lucilia cuprina.
